# Biosynthesis of various plant secondary metabolites - Erysipelothrix sp. HDW6C
KEGG pathway erd00999
Organism: Erysipelothrix sp. HDW6C (Prokaryotes > Bacteria > other Bacillota > Erysipelothrix)
Genes are placed on KEGG's reference pathway by orthology. The organism may not use every step.
Class: Metabolism > Biosynthesis of other secondary metabolites

Reactions
L-Methionine => S-Adenosyl-L-methionine. Orthophosphate + Diphosphate + S-Adenosyl-L-methionine <=> ATP + L-Methionine + H2O (R00177, EC 2.5.1.6). Catalysed by S-adenosylmethionine synthetase: metK (G7062_08525).
cis-beta-D-Glucosyl-2-hydroxycinnamate => cis-2-Hydroxycinnamate. cis-beta-D-Glucosyl-2-hydroxycinnamate + H2O <=> cis-2-Hydroxycinnamate + D-Glucose (R04998, EC 3.2.1.21). Catalysed by beta-glucosidase: G7062_03730, G7062_03740.
